GDP-L-fucose biosynthesis via de novo pathway in Puia dinghuensis

Class: Nucleotide-sugar biosynthesis. Proteins placed by automatic annotation (unreviewed entries).

Sub-pathway: GDP-L-fucose from GDP-alpha-D-mannose
Step 2 of 2: GDP-L-fucose synthase (EC 1.1.1.271). Genes: fcl (GCM10011511_34830, A0A8J2XU73)
  GDP-beta-L-fucose + NADP(+) = GDP-4-dehydro-alpha-D-rhamnose + NADPH + H(+) [RHEA:18885]
